A KEGG organism pathway
Organism: Pituophis catenifer annectens (San Diego gophersnake) (Eukaryotes > Animals > Reptiles > Squamata)
Derived from the reference map by orthology, which does not show that the pathway is active here.

Reaction sequence 1:
1. Tetrahydrofolate <=> 5,10-Methylenetetrahydrofolate. 5,10-Methylenetetrahydrofolate + Glycine + H2O <=> Tetrahydrofolate + L-Serine (R00945, EC 2.1.2.1). Catalysed by glycine hydroxymethyltransferase: SHMT2 (139312851), SHMT1 (139325341).
2. 5,10-Methylenetetrahydrofolate <=> 5,10-Methenyltetrahydrofolate. 5,10-Methylenetetrahydrofolate + NADP+ <=> 5,10-Methenyltetrahydrofolate + NADPH (R01220, EC 1.5.1.5). Catalysed by methylenetetrahydrofolate dehydrogenase (NADP+) / methenyltetrahydrofolate cyclohydrolase / formyltetrahydrofolate synthetase: MTHFD1 (139315925).
3. 5,10-Methenyltetrahydrofolate <=> 10-Formyltetrahydrofolate. 5,10-Methenyltetrahydrofolate + H2O <=> 10-Formyltetrahydrofolate + H+ (R01655, EC 3.5.4.9). Catalysed by methylenetetrahydrofolate dehydrogenase (NADP+) / methenyltetrahydrofolate cyclohydrolase / formyltetrahydrofolate synthetase: MTHFD1.
4. 10-Formyltetrahydrofolate <=> Tetrahydrofolate. Tetrahydrofolate + Formate + ATP <=> ADP + Orthophosphate + 10-Formyltetrahydrofolate (R00943, EC 6.3.4.3). Catalysed by methylenetetrahydrofolate dehydrogenase (NADP+) / methenyltetrahydrofolate cyclohydrolase / formyltetrahydrofolate synthetase: MTHFD1; monofunctional C1-tetrahydrofolate synthase, mitochondrial: MTHFD1L (139308801).

Reaction sequence 2:
1. Choline => Betaine aldehyde. Choline + Acceptor <=> Betaine aldehyde + Reduced acceptor (R01025, EC 1.1.99.1). Catalysed by choline dehydrogenase: CHDH (139309547).
2. Betaine aldehyde => Betaine. Betaine aldehyde + NAD+ + H2O <=> Betaine + NADH + 2 H+ (R02565, EC 1.2.1.8). Catalysed by aldehyde dehydrogenase family 7 member A1: ALDH7A1 (139311289). Alternatively: Betaine aldehyde + NADP+ + H2O <=> Betaine + NADPH + 2 H+ (R02566, EC 1.2.1.8). Catalysed by aldehyde dehydrogenase family 7 member A1: ALDH7A1.

Reaction sequence 3:
1. Betaine => N,N-Dimethylglycine. Betaine + L-Homocysteine <=> N,N-Dimethylglycine + L-Methionine (R02821, EC 2.1.1.5). Catalysed by betaine-homocysteine S-methyltransferase: 139313296.
2. N,N-Dimethylglycine => Sarcosine. N,N-Dimethylglycine + Tetrahydrofolate + Electron-transferring flavoprotein <=> Sarcosine + 5,10-Methylenetetrahydrofolate + Reduced electron-transferring flavoprotein (R01565, EC 1.5.8.4). Catalysed by dimethylglycine dehydrogenase: DMGDH (139311409).
3. Sarcosine => Glycine. Sarcosine + Tetrahydrofolate + Electron-transferring flavoprotein <=> Glycine + 5,10-Methylenetetrahydrofolate + Reduced electron-transferring flavoprotein (R00611, EC 1.5.8.3). Catalysed by sarcosine dehydrogenase: SARDH (139325617).

Reaction sequence 4 (genes listed for only part of it):
1. L-Methionine => S-Adenosyl-L-methionine. Orthophosphate + Diphosphate + S-Adenosyl-L-methionine <=> ATP + L-Methionine + H2O (R00177, EC 2.5.1.6). Catalysed by S-adenosylmethionine synthetase: MAT2B (139310046), MAT1A (139318453).
2. S-Adenosyl-L-methionine => S-Adenosyl-L-homocysteine. S-Adenosyl-L-methionine + DNA cytosine <=> S-Adenosyl-L-homocysteine + 5-Methylcytosine in DNA (R04858, EC 2.1.1.37). Catalysed by DNA (cytosine-5)-methyltransferase 1: DNMT1 (139312958); DNA (cytosine-5)-methyltransferase 3: DNMT3A (139308572).
3. S-Adenosyl-L-homocysteine => L-Homocysteine. S-Adenosyl-L-homocysteine + H2O <=> Adenosine + L-Homocysteine (R00192, EC 3.13.2.1). Catalysed by adenosylhomocysteinase: AHCYL1 (139315280), AHCY (139315411), AHCYL2 (139319218).
4. L-Serine + L-Homocysteine => L-Cystathionine. Reaction R01290. No gene is listed for this step.

Further reactions:
L-Cystathionine => L-Cysteine. L-Cystathionine + H2O <=> L-Cysteine + Ammonia + 2-Oxobutanoate (R01001, EC 4.4.1.1). Catalysed by cystathionine gamma-lyase: CTH (139313966).
5-Methyltetrahydrofolate <=> Tetrahydrofolate. 5-Methyltetrahydrofolate + L-Homocysteine <=> Tetrahydrofolate + L-Methionine (R00946, EC 2.1.1.13). Catalysed by 5-methyltetrahydrofolate--homocysteine methyltransferase: MTR (139308739).
Tetrahydrofolate <=> 5,10-Methylenetetrahydrofolate. [Protein]-S8-aminomethyldihydrolipoyllysine + Tetrahydrofolate <=> Dihydrolipoylprotein + 5,10-Methylenetetrahydrofolate + Ammonia (R04125, EC 2.1.2.10). Catalysed by glycine cleavage system T protein (aminomethyltransferase): AMT (139312380).
5,10-Methylenetetrahydrofolate => 5-Methyltetrahydrofolate. 5-Methyltetrahydrofolate + NADP+ <=> 5,10-Methylenetetrahydrofolate + NADPH + H+ (R01224, EC 1.5.1.53). Catalysed by methylenetetrahydrofolate reductase (NADPH): MTHFR (139325944).
5,10-Methylenetetrahydrofolate <=> Dihydrofolate. dUMP + 5,10-Methylenetetrahydrofolate <=> Dihydrofolate + dTMP (R02101, EC 2.1.1.45). Catalysed by thymidylate synthase: TYMS (139315870).
Dihydrofolate <=> Tetrahydrofolate. Tetrahydrofolate + NAD+ <=> Dihydrofolate + NADH + H+ (R00936, EC 1.5.1.3). Catalysed by dihydrofolate reductase: DHFR (139313272).
Dihydrofolate <=> Tetrahydrofolate. Tetrahydrofolate + NADP+ <=> Dihydrofolate + NADPH + H+ (R00939, EC 1.5.1.3). Catalysed by dihydrofolate reductase: DHFR.
5,10-Methenyltetrahydrofolate => Folinic acid. Folinic acid <=> 5,10-Methenyltetrahydrofolate + H2O (R02300, EC 2.1.2.10). Catalysed by glycine cleavage system T protein (aminomethyltransferase): AMT.
Folinic acid => 5,10-Methenyltetrahydrofolate. ATP + Folinic acid + H+ <=> ADP + Orthophosphate + 5,10-Methenyltetrahydrofolate (R02301, EC 6.3.3.2). Catalysed by 5-formyltetrahydrofolate cyclo-ligase: MTHFS (139324031).
5,10-Methenyltetrahydrofolate <=> 5-Formiminotetrahydrofolate. 5-Formiminotetrahydrofolate + H+ <=> 5,10-Methenyltetrahydrofolate + Ammonia (R02302, EC 4.3.1.4). Catalysed by glutamate formiminotransferase / formiminotetrahydrofolate cyclodeaminase: FTCD (139309069).
5-Formiminotetrahydrofolate <=> Tetrahydrofolate. 5-Formiminotetrahydrofolate + L-Glutamate <=> Tetrahydrofolate + N-Formimino-L-glutamate (R02287, EC 2.1.2.5). Catalysed by glutamate formiminotransferase / formiminotetrahydrofolate cyclodeaminase: FTCD.
5,10-Methenyltetrahydrofolate => Tetrahydrofolate. 5'-Phosphoribosylglycinamide + 5,10-Methenyltetrahydrofolate + H2O <=> 5'-Phosphoribosyl-N-formylglycinamide + Tetrahydrofolate (R04326, EC 2.1.2.2). Catalysed by phosphoribosylamine--glycine ligase / phosphoribosylglycinamide formyltransferase / phosphoribosylformylglycinamidine cyclo-ligase: 139316786, GART (139317285).
Folinic acid => Tetrahydrofolate. Folinic acid + L-Glutamate <=> Tetrahydrofolate + N-Formyl-L-glutamate (R03189, EC 2.1.2.5). Catalysed by glutamate formiminotransferase / formiminotetrahydrofolate cyclodeaminase: FTCD.
10-Formyltetrahydrofolate => Tetrahydrofolate. 10-Formyltetrahydrofolate + NADP+ + H2O <=> Tetrahydrofolate + CO2 + NADPH + H+ (R00941, EC 1.5.1.6). Catalysed by formyltetrahydrofolate dehydrogenase: ALDH1L2 (139319782).
10-Formyltetrahydrofolate <=> Tetrahydrofolate. 10-Formyltetrahydrofolate + 5'-Phosphoribosylglycinamide <=> Tetrahydrofolate + 5'-Phosphoribosyl-N-formylglycinamide (R04325, EC 2.1.2.2). Catalysed by phosphoribosylamine--glycine ligase / phosphoribosylglycinamide formyltransferase / phosphoribosylformylglycinamidine cyclo-ligase: 139316786, GART.
10-Formyltetrahydrofolate <=> Tetrahydrofolate. 10-Formyltetrahydrofolate + 1-(5'-Phosphoribosyl)-5-amino-4-imidazolecarboxamide <=> Tetrahydrofolate + 1-(5'-Phosphoribosyl)-5-formamido-4-imidazolecarboxamide (R04560, EC 2.1.2.3). Catalysed by phosphoribosylaminoimidazolecarboxamide formyltransferase / IMP cyclohydrolase: ATIC (139309079).
Glycine + S-Adenosyl-L-methionine => Sarcosine + S-Adenosyl-L-homocysteine. S-Adenosyl-L-methionine + Glycine <=> S-Adenosyl-L-homocysteine + Sarcosine (R00367, EC 2.1.1.20). Catalysed by glycine N-methyltransferase: GNMT (139308631).
Folate => Tetrahydrofolate. Tetrahydrofolate + 2 NAD+ <=> Folate + 2 NADH + 2 H+ (R00937, EC 1.5.1.3). Catalysed by dihydrofolate reductase: DHFR.
Folate => Tetrahydrofolate. Tetrahydrofolate + 2 NADP+ <=> Folate + 2 NADPH + 2 H+ (R00940, EC 1.5.1.3). Catalysed by dihydrofolate reductase: DHFR.
Folate <=> Dihydrofolate. Dihydrofolate + NAD+ <=> Folate + NADH + H+ (R02235, EC 1.5.1.3). Catalysed by dihydrofolate reductase: DHFR.
Folate <=> Dihydrofolate. Dihydrofolate + NADP+ <=> Folate + NADPH + H+ (R02236, EC 1.5.1.3). Catalysed by dihydrofolate reductase: DHFR.

Other genes on the map:
GLDC (139313172): glycine cleavage system P protein (glycine dehydrogenase) [K00281; EC 1.4.4.2]
DLD (139319124): (RefSeq) dihydrolipoyl dehydrogenase, mitochondrial [K00382; EC 1.8.1.4]
GCSH (139323590): glycine cleavage system H protein [K02437]

This pathway is One carbon pool by folate - Pituophis catenifer annectens (San Diego gophersnake).
KEGG pathway pcae00670
Class: Metabolism > Metabolism of cofactors and vitamins

Modules complete in this genome:
C1-unit interconversion, eukaryotes (M00141)
Betaine biosynthesis, choline => betaine (M00555)
Glycine cleavage system (M00621)
Betaine metabolism, animals, betaine => glycine (M00974)
